A KEGG organism pathway
Organism: Mycolicibacterium phlei (Prokaryotes > Bacteria > Actinomycetota > Mycolicibacterium)
The steps and any description are KEGG's general ones. This genome's genes are matched to them by orthology.
Only part of this genome's gene assignments is listed here.

[Reactions]
  Long-chain acyl-CoA + Primary alcohol => Wax ester. Long-chain acyl-CoA + Long-chain alcohol <=> CoA + Wax ester (R13459, EC 2.3.1.75). Catalysed by wax synthase / diacylglycerol O-acyltransferase: MPHLCCUG_01056, tgs3 (MPHLCCUG_01659), MPHLCCUG_03362, MPHLCCUG_03649, MPHLCCUG_03791, tgs1 (MPHLCCUG_04333), MPHLCCUG_04885, tgs2 (MPHLCCUG_05041).
  Long-chain acyl-CoA => Long-chain alcohol. Long-chain acyl-CoA + 2 NADPH + 2 H+ <=> Long-chain alcohol + 2 NADP+ + CoA (R10104, EC 1.2.1.84). Catalysed by alcohol-forming fatty acyl-CoA reductase: acr1_1 (MPHLCCUG_01463).

Name of this pathway: Cutin, suberine and wax biosynthesis - Mycolicibacterium phlei
KEGG pathway mphl00073
Class: Metabolism > Lipid metabolism
